# Protein biosynthesis > ribosome biogenesis > small ribosomal subunit (SSU) > SSU processome > pre-40S ribosomal subunit nuclear assembly > UtpB module

Organism: Lotus japonicus
Source: MapMan bin assignment (MapMan store resource 543)

Protein biosynthesis > ribosome biogenesis > small ribosomal subunit (SSU) > SSU processome > pre-40S ribosomal subunit nuclear assembly > UtpB module > assembly factor (UTP18) (2):
lotjagi1g1v0785400, lotjagi6g1v0348200_lc

Protein biosynthesis > ribosome biogenesis > small ribosomal subunit (SSU) > SSU processome > pre-40S ribosomal subunit nuclear assembly > UtpB module > assembly factor (UTP21) (1):
lotjagi2g1v0234900

Protein biosynthesis > ribosome biogenesis > small ribosomal subunit (SSU) > SSU processome > pre-40S ribosomal subunit nuclear assembly > UtpB module > assembly factor (UTP12) (1):
lotjagi1g1v0685500

Protein biosynthesis > ribosome biogenesis > small ribosomal subunit (SSU) > SSU processome > pre-40S ribosomal subunit nuclear assembly > UtpB module > assembly factor (TOZ) (1):
- lotjagi4g1v0233100

Protein biosynthesis > ribosome biogenesis > small ribosomal subunit (SSU) > SSU processome > pre-40S ribosomal subunit nuclear assembly > UtpB module > assembly factor (PWP2/UTP1) (1):
lotjagi1g1v0124400

Protein biosynthesis > ribosome biogenesis > small ribosomal subunit (SSU) > SSU processome > pre-40S ribosomal subunit nuclear assembly > UtpB module > assembly factor (UTP6) (1):
lotjagi4g1v0012600_lc

Identifier: 17.1.3.2.1.3
Parent bin: Protein biosynthesis > ribosome biogenesis > small ribosomal subunit (SSU) > SSU processome > pre-40S ribosomal subunit nuclear assembly
Child terms with annotated genes: Protein biosynthesis > ribosome biogenesis > small ribosomal subunit (SSU) > SSU processome > pre-40S ribosomal subunit nuclear assembly > UtpB module > assembly factor (UTP18) (2); Protein biosynthesis > ribosome biogenesis > small ribosomal subunit (SSU) > SSU processome > pre-40S ribosomal subunit nuclear assembly > UtpB module > assembly factor (UTP21) (1); Protein biosynthesis > ribosome biogenesis > small ribosomal subunit (SSU) > SSU processome > pre-40S ribosomal subunit nuclear assembly > UtpB module > assembly factor (UTP12) (1); Protein biosynthesis > ribosome biogenesis > small ribosomal subunit (SSU) > SSU processome > pre-40S ribosomal subunit nuclear assembly > UtpB module > assembly factor (TOZ) (1); Protein biosynthesis > ribosome biogenesis > small ribosomal subunit (SSU) > SSU processome > pre-40S ribosomal subunit nuclear assembly > UtpB module > assembly factor (PWP2/UTP1) (1); Protein biosynthesis > ribosome biogenesis > small ribosomal subunit (SSU) > SSU processome > pre-40S ribosomal subunit nuclear assembly > UtpB module > assembly factor (UTP6) (1)
